Clusters of the STRING functional association network
Organism: Streptomyces speibonae
Each line gives the genes, then the name.

liaR_2 (Transcriptional regulatory protein LiaR); liaS_5 (Sensor histidine kinase LiaS); nreC_6 (Oxygen regulatory protein NreC); devR_4 (Transcriptional regulatory protein DevR (DosR)); desK_9 (Sensor histidine kinase DesK) -> Putative sensor, and Helix_turn_helix, Lux Regulon
desK_1 (Sensor histidine kinase DesK); liaS_6 (Sensor histidine kinase LiaS); nreC_8 (Oxygen regulatory protein NreC); liaS_7 (Sensor histidine kinase LiaS); vraR_3 (Response regulator protein VraR) -> Putative sensor, and Histidine kinase
devR_1 (Transcriptional regulatory protein DevR (DosR)); GCA_000715605_03316 (Hypothetical protein); devR_2 (Transcriptional regulatory protein DevR (DosR)); GCA_000715605_07527 (Putative HTH-type transcriptional regulator); vraR_5 (Response regulator protein VraR) -> Cyclase activity, and Helix_turn_helix, Lux Regulon
desR_1 (Transcriptional regulatory protein DesR); desR_2 (Transcriptional regulatory protein DesR); desK_2 (Sensor histidine kinase DesK); GCA_000715605_02477 (Hypothetical protein); drrA_4 (Daunorubicin/doxorubicin resistance ATP-binding protein DrrA) -> Mixed, incl. ABC-2 family transporter protein, and Histidine kinase
GCA_000715605_08689 (Hypothetical protein); liaR_8 (Transcriptional regulatory protein LiaR); GCA_000715605_08691 (Hypothetical protein); GCA_000715605_08692 (Hypothetical protein); GCA_000715605_08693 (Hypothetical protein) -> Mixed, incl. Protein dimerization activity, and Helix_turn_helix, Lux Regulon
GCA_000715605_00111 (Hypothetical protein); GCA_000715605_00112 (Hypothetical protein); GCA_000715605_01141 (Hypothetical protein); GCA_000715605_01902 (Putative HTH-type transcriptional regulator); GCA_000715605_01903 (Hypothetical protein); GCA_000715605_02810 (Putative HTH-type transcriptional regulator); GCA_000715605_03639 (Hypothetical protein); GCA_000715605_04950 (Putative HTH-type transcriptional regulator); GCA_000715605_04976 (Hypothetical protein); GCA_000715605_06421 (Putative HTH-type transcriptional regulator); gtfB_2 (Vancomycin aglycone glucosyltransferase); GCA_000715605_07530 (Hypothetical protein); GCA_000715605_07531 (Bifunctional beta-D-glucosidase/beta-D-fucosidase); GCA_000715605_07532 (Hypothetical protein); GCA_000715605_08553 (Putative HTH-type transcriptional regulator); GCA_000715605_08554 (Putative HTH-type transcriptional regulator); GCA_000715605_08555 (Hypothetical protein); pikAV_3 (Thioesterase PikA5); GCA_000715605_08751 (Hypothetical protein); GCA_000715605_08752 (Hypothetical protein); GCA_000715605_08753 (Hypothetical protein); GCA_000715605_08754 (Hypothetical protein) -> Mixed, incl. Cyclase activity, and Helix_turn_helix, Lux Regulon
GCA_000715605_00111 (Hypothetical protein); GCA_000715605_00112 (Hypothetical protein); GCA_000715605_01141 (Hypothetical protein); GCA_000715605_01902 (Putative HTH-type transcriptional regulator); GCA_000715605_01903 (Hypothetical protein); GCA_000715605_02810 (Putative HTH-type transcriptional regulator); GCA_000715605_03639 (Hypothetical protein); GCA_000715605_04950 (Putative HTH-type transcriptional regulator); GCA_000715605_04976 (Hypothetical protein); GCA_000715605_06421 (Putative HTH-type transcriptional regulator); GCA_000715605_07530 (Hypothetical protein); GCA_000715605_07531 (Bifunctional beta-D-glucosidase/beta-D-fucosidase); GCA_000715605_07532 (Hypothetical protein); GCA_000715605_08553 (Putative HTH-type transcriptional regulator); GCA_000715605_08554 (Putative HTH-type transcriptional regulator); GCA_000715605_08555 (Hypothetical protein) -> Cyclase activity, and Helix_turn_helix, Lux Regulon
GCA_000715605_00111 (Hypothetical protein); GCA_000715605_00112 (Hypothetical protein); GCA_000715605_01141 (Hypothetical protein); GCA_000715605_01902 (Putative HTH-type transcriptional regulator); GCA_000715605_01903 (Hypothetical protein); GCA_000715605_02810 (Putative HTH-type transcriptional regulator); GCA_000715605_03639 (Hypothetical protein); GCA_000715605_04950 (Putative HTH-type transcriptional regulator); GCA_000715605_04976 (Hypothetical protein); GCA_000715605_06421 (Putative HTH-type transcriptional regulator); GCA_000715605_08553 (Putative HTH-type transcriptional regulator) -> Cyclase activity, and Helix_turn_helix, Lux Regulon
GCA_000715605_00111 (Hypothetical protein); GCA_000715605_01141 (Hypothetical protein); GCA_000715605_02810 (Putative HTH-type transcriptional regulator); GCA_000715605_04976 (Hypothetical protein); GCA_000715605_06421 (Putative HTH-type transcriptional regulator); GCA_000715605_08553 (Putative HTH-type transcriptional regulator) -> Cyclase activity, and Helix_turn_helix, Lux Regulon
gtfB_2 (Vancomycin aglycone glucosyltransferase); pikAV_3 (Thioesterase PikA5); GCA_000715605_08751 (Hypothetical protein); GCA_000715605_08752 (Hypothetical protein); GCA_000715605_08753 (Hypothetical protein); GCA_000715605_08754 (Hypothetical protein) -> Mixed, incl. Vancomycin metabolic process, and Thioesterase domain
GCA_000715605_07338 (Hypothetical protein); GCA_000715605_07339 (Hypothetical protein); GCA_000715605_07340 (Hypothetical protein); GCA_000715605_07341 (Hypothetical protein); degU_9 (Transcriptional regulatory protein DegU); GCA_000715605_07343 (Hypothetical protein) -> Mixed, incl. Phosphotransferase enzyme family, and Protein dimerization activity
GCA_000715605_00121 (Hypothetical protein); GCA_000715605_00168 (Hypothetical protein); GCA_000715605_02943 (Hypothetical protein); GCA_000715605_03566 (Hypothetical protein); GCA_000715605_03567 (Hypothetical protein); GCA_000715605_03569 (Hypothetical protein); GCA_000715605_03751 (Hypothetical protein); GCA_000715605_03757 (Hypothetical protein); natA_2 (ABC transporter ATP-binding protein NatA); GCA_000715605_03759 (Hypothetical protein); GCA_000715605_03760 (Hypothetical protein); yqjI_2 (Transcriptional regulator YqjI); GCA_000715605_04006 (Hypothetical protein); GCA_000715605_04608 (Hypothetical protein) -> Mixed, incl. Domain of unknown function (DUF1707), and ABC-2 family transporter protein
GCA_000715605_00121 (Hypothetical protein); GCA_000715605_02943 (Hypothetical protein); GCA_000715605_03567 (Hypothetical protein); GCA_000715605_03569 (Hypothetical protein); GCA_000715605_04608 (Hypothetical protein) -> Mixed, incl. PspC domain, and Cell wall-active antibiotics response 4TMS YvqF
GCA_000715605_03751 (Hypothetical protein); GCA_000715605_03757 (Hypothetical protein); natA_2 (ABC transporter ATP-binding protein NatA); GCA_000715605_03759 (Hypothetical protein); GCA_000715605_03760 (Hypothetical protein) -> ABC-2 family transporter protein, and Domain of unknown function (DUF1707)
whiB1_1 (Transcriptional regulator WhiB1); whiB (Transcriptional regulator WhiB); GCA_000715605_00922 (Hypothetical protein); GCA_000715605_01653 (Hypothetical protein); GCA_000715605_01654 (Hypothetical protein); GCA_000715605_01656 (Hypothetical protein); GCA_000715605_01657 (Hypothetical protein); crgA (Cell division protein CrgA); GCA_000715605_01670 (Hypothetical protein); GCA_000715605_01673 (Hypothetical protein); GCA_000715605_01696 (Hypothetical protein); cca (Multifunctional CCA protein); helD_3 (DNA helicase IV); GCA_000715605_01897 (Hypothetical protein); GCA_000715605_02572 (Hypothetical protein); GCA_000715605_02629 (Hypothetical protein); GCA_000715605_02880 (Putative HTH-type transcriptional regulator); GCA_000715605_02881 (Hypothetical protein); GCA_000715605_02882 (Putative HTH-type transcriptional regulator); GCA_000715605_02885 (Hypothetical protein); GCA_000715605_02886 (Hypothetical protein); pcp (Pyrrolidone-carboxylate peptidase); GCA_000715605_02896 (Hypothetical protein); GCA_000715605_02897 (Hypothetical protein); pdtaR (Putative transcriptional regulatory protein pdtaR); whiB4 (Transcriptional regulator WhiB4); GCA_000715605_03784 (Hypothetical protein); GCA_000715605_03831 (Hypothetical protein); nucS (Endonuclease NucS); GCA_000715605_04066 (Hypothetical protein); caeB (Carboxylesterase B); GCA_000715605_04606 (Hypothetical protein); GCA_000715605_04811 (Hypothetical protein); GCA_000715605_04812 (Hypothetical protein); GCA_000715605_04814 (Hypothetical protein); lon2 (Lon protease 2); GCA_000715605_04816 (Hypothetical protein); GCA_000715605_04817 (Hypothetical protein); pdtaS (Putative sensor histidine kinase pdtaS); whiB1_2 (Transcriptional regulator WhiB1); sigF_6 (RNA polymerase sigma factor SigF); clgR_2 (Transcriptional regulator ClgR); whiB1_3 (Transcriptional regulator WhiB1); GCA_000715605_06980 (D,L-glycerol 3-phosphate phosphatase); lon1 (Lon protease 1); helY (Putative helicase HelY); GCA_000715605_08143 (Putative glyoxylase CFP32); whiB2 (Transcriptional regulator WhiB2); GCA_000715605_08677 (Hypothetical protein); rlmG (Ribosomal RNA large subunit methyltransferase G); GCA_000715605_09521 (Hypothetical protein); obg (GTPase Obg) -> Mostly uncharacterized, incl. Dinitrosyl-iron complex binding, and Cell cycle
whiB1_1 (Transcriptional regulator WhiB1); whiB (Transcriptional regulator WhiB); GCA_000715605_00922 (Hypothetical protein); GCA_000715605_01653 (Hypothetical protein); GCA_000715605_01654 (Hypothetical protein); GCA_000715605_01656 (Hypothetical protein); GCA_000715605_01657 (Hypothetical protein); crgA (Cell division protein CrgA); GCA_000715605_01670 (Hypothetical protein); GCA_000715605_01673 (Hypothetical protein); GCA_000715605_01696 (Hypothetical protein); cca (Multifunctional CCA protein); helD_3 (DNA helicase IV); GCA_000715605_01897 (Hypothetical protein); GCA_000715605_02572 (Hypothetical protein); GCA_000715605_02880 (Putative HTH-type transcriptional regulator); GCA_000715605_02881 (Hypothetical protein); GCA_000715605_02882 (Putative HTH-type transcriptional regulator); GCA_000715605_02885 (Hypothetical protein); GCA_000715605_02886 (Hypothetical protein); pdtaR (Putative transcriptional regulatory protein pdtaR); whiB4 (Transcriptional regulator WhiB4); GCA_000715605_03784 (Hypothetical protein); GCA_000715605_03831 (Hypothetical protein); nucS (Endonuclease NucS); GCA_000715605_04066 (Hypothetical protein); GCA_000715605_04606 (Hypothetical protein); GCA_000715605_04811 (Hypothetical protein); GCA_000715605_04812 (Hypothetical protein); GCA_000715605_04814 (Hypothetical protein); lon2 (Lon protease 2); pdtaS (Putative sensor histidine kinase pdtaS); whiB1_2 (Transcriptional regulator WhiB1); sigF_6 (RNA polymerase sigma factor SigF); clgR_2 (Transcriptional regulator ClgR); whiB1_3 (Transcriptional regulator WhiB1); GCA_000715605_06980 (D,L-glycerol 3-phosphate phosphatase); lon1 (Lon protease 1); helY (Putative helicase HelY); GCA_000715605_08143 (Putative glyoxylase CFP32); whiB2 (Transcriptional regulator WhiB2); GCA_000715605_08677 (Hypothetical protein); rlmG (Ribosomal RNA large subunit methyltransferase G); GCA_000715605_09521 (Hypothetical protein); obg (GTPase Obg) -> Mostly uncharacterized, incl. Dinitrosyl-iron complex binding, and Bacterial protein of unknown function (DUF881)
whiB1_1 (Transcriptional regulator WhiB1); whiB (Transcriptional regulator WhiB); GCA_000715605_00922 (Hypothetical protein); GCA_000715605_01670 (Hypothetical protein); GCA_000715605_01673 (Hypothetical protein); GCA_000715605_01696 (Hypothetical protein); cca (Multifunctional CCA protein); helD_3 (DNA helicase IV); GCA_000715605_02572 (Hypothetical protein); pdtaR (Putative transcriptional regulatory protein pdtaR); whiB4 (Transcriptional regulator WhiB4); GCA_000715605_03831 (Hypothetical protein); nucS (Endonuclease NucS); GCA_000715605_04066 (Hypothetical protein); GCA_000715605_04606 (Hypothetical protein); GCA_000715605_04811 (Hypothetical protein); GCA_000715605_04812 (Hypothetical protein); GCA_000715605_04814 (Hypothetical protein); lon2 (Lon protease 2); pdtaS (Putative sensor histidine kinase pdtaS); whiB1_2 (Transcriptional regulator WhiB1); sigF_6 (RNA polymerase sigma factor SigF); clgR_2 (Transcriptional regulator ClgR); whiB1_3 (Transcriptional regulator WhiB1); GCA_000715605_06980 (D,L-glycerol 3-phosphate phosphatase); lon1 (Lon protease 1); helY (Putative helicase HelY); GCA_000715605_08143 (Putative glyoxylase CFP32); whiB2 (Transcriptional regulator WhiB2); GCA_000715605_08677 (Hypothetical protein); rlmG (Ribosomal RNA large subunit methyltransferase G); GCA_000715605_09521 (Hypothetical protein); obg (GTPase Obg) -> Mixed, incl. Dinitrosyl-iron complex binding, and Lon protease (S16) C-terminal proteolytic domain
whiB1_1 (Transcriptional regulator WhiB1); whiB (Transcriptional regulator WhiB); GCA_000715605_00922 (Hypothetical protein); GCA_000715605_01670 (Hypothetical protein); GCA_000715605_01673 (Hypothetical protein); GCA_000715605_01696 (Hypothetical protein); cca (Multifunctional CCA protein); helD_3 (DNA helicase IV); GCA_000715605_02572 (Hypothetical protein); pdtaR (Putative transcriptional regulatory protein pdtaR); whiB4 (Transcriptional regulator WhiB4); GCA_000715605_03831 (Hypothetical protein); nucS (Endonuclease NucS); GCA_000715605_04066 (Hypothetical protein); GCA_000715605_04606 (Hypothetical protein); GCA_000715605_04811 (Hypothetical protein); GCA_000715605_04812 (Hypothetical protein); GCA_000715605_04814 (Hypothetical protein); lon2 (Lon protease 2); pdtaS (Putative sensor histidine kinase pdtaS); whiB1_2 (Transcriptional regulator WhiB1); whiB1_3 (Transcriptional regulator WhiB1); GCA_000715605_06980 (D,L-glycerol 3-phosphate phosphatase); lon1 (Lon protease 1); helY (Putative helicase HelY); GCA_000715605_08677 (Hypothetical protein) -> Mixed, incl. Dinitrosyl-iron complex binding, and Lon protease (S16) C-terminal proteolytic domain
whiB1_1 (Transcriptional regulator WhiB1); whiB (Transcriptional regulator WhiB); GCA_000715605_00922 (Hypothetical protein); GCA_000715605_01670 (Hypothetical protein); GCA_000715605_01673 (Hypothetical protein); GCA_000715605_01696 (Hypothetical protein); cca (Multifunctional CCA protein); helD_3 (DNA helicase IV); GCA_000715605_02572 (Hypothetical protein); whiB4 (Transcriptional regulator WhiB4); GCA_000715605_03831 (Hypothetical protein); nucS (Endonuclease NucS); GCA_000715605_04066 (Hypothetical protein); GCA_000715605_04606 (Hypothetical protein); whiB1_2 (Transcriptional regulator WhiB1); whiB1_3 (Transcriptional regulator WhiB1); GCA_000715605_06980 (D,L-glycerol 3-phosphate phosphatase); lon1 (Lon protease 1); helY (Putative helicase HelY); GCA_000715605_08677 (Hypothetical protein) -> Mixed, incl. Dinitrosyl-iron complex binding, and AAA domain
whiB1_1 (Transcriptional regulator WhiB1); whiB (Transcriptional regulator WhiB); GCA_000715605_00922 (Hypothetical protein); GCA_000715605_01670 (Hypothetical protein); GCA_000715605_01673 (Hypothetical protein); GCA_000715605_02572 (Hypothetical protein); GCA_000715605_03831 (Hypothetical protein); nucS (Endonuclease NucS); GCA_000715605_04066 (Hypothetical protein); GCA_000715605_04606 (Hypothetical protein); whiB1_2 (Transcriptional regulator WhiB1); whiB1_3 (Transcriptional regulator WhiB1); GCA_000715605_06980 (D,L-glycerol 3-phosphate phosphatase); helY (Putative helicase HelY); GCA_000715605_08677 (Hypothetical protein) -> Mixed, incl. Dinitrosyl-iron complex binding, and Evasion of host immune response
whiB1_1 (Transcriptional regulator WhiB1); GCA_000715605_00922 (Hypothetical protein); GCA_000715605_01670 (Hypothetical protein); GCA_000715605_01673 (Hypothetical protein); nucS (Endonuclease NucS); whiB1_2 (Transcriptional regulator WhiB1) -> Mixed, incl. Transcription factor WhiB, and Endodeoxyribonuclease activity
GCA_000715605_02572 (Hypothetical protein); GCA_000715605_03831 (Hypothetical protein); GCA_000715605_04606 (Hypothetical protein); GCA_000715605_06980 (D,L-glycerol 3-phosphate phosphatase); GCA_000715605_08677 (Hypothetical protein) -> Mixed, incl. Evasion of host immune response, and HAD-hyrolase-like
GCA_000715605_01657 (Hypothetical protein); GCA_000715605_01897 (Hypothetical protein); GCA_000715605_02880 (Putative HTH-type transcriptional regulator); GCA_000715605_02881 (Hypothetical protein); GCA_000715605_02882 (Putative HTH-type transcriptional regulator); GCA_000715605_02885 (Hypothetical protein); GCA_000715605_02886 (Hypothetical protein); GCA_000715605_03784 (Hypothetical protein) -> Mixed, incl. Bacterial protein of unknown function (DUF881), and Helix_turn_helix, mercury resistance
GCA_000715605_02629 (Hypothetical protein); pcp (Pyrrolidone-carboxylate peptidase); GCA_000715605_02896 (Hypothetical protein); GCA_000715605_02897 (Hypothetical protein); caeB (Carboxylesterase B) -> Mixed, incl. Cysteine-type peptidase activity, and Tripeptidase activity
ywtF_1 (Putative transcriptional regulator YwtF); ywtF_2 (Putative transcriptional regulator YwtF); ywtF_3 (Putative transcriptional regulator YwtF); GCA_000715605_02172 (Hypothetical protein); sepF_2 (Cell division protein SepF); GCA_000715605_03206 (Hypothetical protein); GCA_000715605_03208 (Nucleotide-binding protein); GCA_000715605_03209 (Putative gluconeogenesis factor); whiA (Sporulation transcription regulator WhiA); rbpA_1 (RNA polymerase-binding protein RbpA); ywtF_4 (Putative transcriptional regulator YwtF); GCA_000715605_04249 (Hypothetical protein); sipV (Signal peptidase I V) -> Mixed, incl. LytR_cpsA_psr family, and RNA polymerase core enzyme binding
ywtF_1 (Putative transcriptional regulator YwtF); ywtF_2 (Putative transcriptional regulator YwtF); ywtF_3 (Putative transcriptional regulator YwtF); GCA_000715605_02172 (Hypothetical protein); sepF_2 (Cell division protein SepF) -> LytR_cpsA_psr family, and Cell division protein SepF
GCA_000715605_03206 (Hypothetical protein); GCA_000715605_03208 (Nucleotide-binding protein); GCA_000715605_03209 (Putative gluconeogenesis factor); whiA (Sporulation transcription regulator WhiA); rbpA_1 (RNA polymerase-binding protein RbpA) -> Mixed, incl. RNA polymerase core enzyme binding, and Regulation of catabolic process
lsr2_1 (Nucleoid-associated protein Lsr2); GCA_000715605_02483 (Hypothetical protein); lytM (Glycyl-glycine endopeptidase LytM); GCA_000715605_02486 (Hypothetical protein); GCA_000715605_02487 (Hypothetical protein) -> Mixed, incl. DNA protection, and Peptidase family M23
GCA_000715605_01099 (Hypothetical protein); pepN_1 (Aminopeptidase N); pcm (Protein-L-isoaspartate O-methyltransferase); GCA_000715605_01837 (Hypothetical protein); pepN_2 (Aminopeptidase N); ywrD (Putative gamma-glutamyltransferase YwrD); pepA (Putative cytosol aminopeptidase); GCA_000715605_04757 (Putative glutamate--cysteine ligase 2); ybdK (Putative glutamate--cysteine ligase 2); pepN_4 (Aminopeptidase N); pepN_5 (Aminopeptidase N); yxeP (Putative hydrolase YxeP) -> Mixed, incl. Peptidase family M1 domain, and Glutamate-cysteine ligase activity
pepN_2 (Aminopeptidase N); ywrD (Putative gamma-glutamyltransferase YwrD); pepA (Putative cytosol aminopeptidase); GCA_000715605_04757 (Putative glutamate--cysteine ligase 2); ybdK (Putative glutamate--cysteine ligase 2); pepN_4 (Aminopeptidase N); pepN_5 (Aminopeptidase N) -> ERAP1-like C-terminal domain, and Glutamate-cysteine ligase activity
GCA_000715605_00738 (Hypothetical protein); GCA_000715605_00739 (Hypothetical protein); GCA_000715605_07515 (Hypothetical protein); GCA_000715605_07518 (Putative cation efflux system protein); GCA_000715605_07520 (Hypothetical protein); GCA_000715605_10199 (Hypothetical protein) -> Mixed, incl. Zincin-like metallopeptidase, and Cation efflux family
pucR_2 (Purine catabolism regulatory protein); GCA_000715605_02905 (Putative quercetin 2,3-dioxygenase); GCA_000715605_02906 (Hypothetical protein); GCA_000715605_06481 (Hypothetical protein); GCA_000715605_06483 (Hypothetical protein); GCA_000715605_06484 (Hypothetical protein); smc_2 (Chromosome partition protein Smc) -> Mixed, incl. ABC-2 type transporter, and Quercetin 2,3-dioxygenase activity
GCA_000715605_03016 (Hypothetical protein); bepA_1 (Beta-barrel assembly-enhancing protease); GCA_000715605_04304 (Hypothetical protein); GCA_000715605_04824 (Hypothetical protein); GCA_000715605_05802 (Hypothetical protein); GCA_000715605_05803 (Hypothetical protein) -> Tetratricopeptide repeat, and Transglycosylase SLT domain
osmC (Peroxiredoxin OsmC); GCA_000715605_02717 (Hypothetical protein); GCA_000715605_02718 (Hypothetical protein); clpS (ATP-dependent Clp protease adapter protein ClpS); GCA_000715605_06206 (Hypothetical protein); dps_1 (DNA protection during starvation protein); clgR_1 (Transcriptional regulator ClgR); ywqN (Putative NAD(P)H-dependent FMN-containing oxidoreductase YwqN); GCA_000715605_06331 (Hypothetical protein); dps_2 (DNA protection during starvation protein) -> Mixed, incl. Ferritin-like domain, and NADPH dehydrogenase (quinone) activity
clpS (ATP-dependent Clp protease adapter protein ClpS); GCA_000715605_06206 (Hypothetical protein); dps_1 (DNA protection during starvation protein); clgR_1 (Transcriptional regulator ClgR); dps_2 (DNA protection during starvation protein) -> Ferritin-like domain, and Chaperone binding
rsbP_2 (Phosphoserine phosphatase RsbP); GCA_000715605_04322 (Hypothetical protein); GCA_000715605_04329 (Hypothetical protein); whiD_2 (Transcriptional regulator WhiD); fldA (Flavodoxin); GCA_000715605_06747 (2-methyl-6-phytyl-1,4-hydroquinone methyltransferase) -> Mixed, incl. Protein of unknown function (DUF402), and NADPH dehydrogenase (quinone) activity
GCA_000715605_00342 (Universal stress protein/MSMEI_3859); GCA_000715605_00776 (Hypothetical protein); GCA_000715605_00777 (Hypothetical protein); GCA_000715605_00778 (Hypothetical protein); GCA_000715605_01507 (Hypothetical protein); GCA_000715605_02184 (Hypothetical protein); mshB_1 (1D-myo-inositol 2-acetamido-2-deoxy-alpha-D-glucopyranoside deacetylas); mshB_2 (1D-myo-inositol 2-acetamido-2-deoxy-alpha-D-glucopyranoside deacetylas); greA (Transcription elongation factor GreA); GCA_000715605_04189 (Hypothetical protein); mca (Mycothiol S-conjugate amidase); GCA_000715605_04191 (Hypothetical protein); GCA_000715605_05260 (Hypothetical protein); mshD_4 (Mycothiol acetyltransferase); GCA_000715605_05655 (Thioredoxin-like reductase); GCA_000715605_05691 (Hypothetical protein); GCA_000715605_05692 (Hypothetical protein); GCA_000715605_06359 (Universal stress protein); GCA_000715605_06714 (Universal stress protein); GCA_000715605_06771 (Hypothetical protein); GCA_000715605_06772 (Universal stress protein); GCA_000715605_07237 (Universal stress protein); GCA_000715605_07261 (Universal stress protein); GCA_000715605_07262 (Universal stress protein/MSMEI_3859); GCA_000715605_07266 (Universal stress protein); GCA_000715605_07267 (Universal stress protein); GCA_000715605_07279 (Universal stress protein/MSMEI_3859); GCA_000715605_07294 (Universal stress protein); GCA_000715605_07588 (Hypothetical protein); GCA_000715605_07789 (Hypothetical protein); GCA_000715605_07790 (Hypothetical protein); mshC_2 (L-cysteine:1D-myo-inositol 2-amino-2-deoxy-alpha-D-glucopyranoside lig); GCA_000715605_08695 (Hypothetical protein); GCA_000715605_08897 (Thioredoxin-like reductase); GCA_000715605_09154 (Hypothetical protein); GCA_000715605_09155 (Hypothetical protein); GCA_000715605_09156 (Hypothetical protein); GCA_000715605_09284 (Universal stress protein/MSMEI_3859); GCA_000715605_09504 (Universal stress protein/MSMEI_3859) -> Mixed, incl. Universal stress protein family, and Mycothiol metabolic process
GCA_000715605_00342 (Universal stress protein/MSMEI_3859); GCA_000715605_00776 (Hypothetical protein); GCA_000715605_00777 (Hypothetical protein); GCA_000715605_00778 (Hypothetical protein); GCA_000715605_02184 (Hypothetical protein); mshB_1 (1D-myo-inositol 2-acetamido-2-deoxy-alpha-D-glucopyranoside deacetylas); mshB_2 (1D-myo-inositol 2-acetamido-2-deoxy-alpha-D-glucopyranoside deacetylas); greA (Transcription elongation factor GreA); GCA_000715605_04189 (Hypothetical protein); mca (Mycothiol S-conjugate amidase); GCA_000715605_04191 (Hypothetical protein); GCA_000715605_05260 (Hypothetical protein); mshD_4 (Mycothiol acetyltransferase); GCA_000715605_05655 (Thioredoxin-like reductase); GCA_000715605_06359 (Universal stress protein); GCA_000715605_06714 (Universal stress protein); GCA_000715605_06771 (Hypothetical protein); GCA_000715605_06772 (Universal stress protein); GCA_000715605_07237 (Universal stress protein); GCA_000715605_07261 (Universal stress protein); GCA_000715605_07262 (Universal stress protein/MSMEI_3859); GCA_000715605_07266 (Universal stress protein); GCA_000715605_07267 (Universal stress protein); GCA_000715605_07279 (Universal stress protein/MSMEI_3859); GCA_000715605_07294 (Universal stress protein); GCA_000715605_07789 (Hypothetical protein); GCA_000715605_07790 (Hypothetical protein); mshC_2 (L-cysteine:1D-myo-inositol 2-amino-2-deoxy-alpha-D-glucopyranoside lig); GCA_000715605_08695 (Hypothetical protein); GCA_000715605_08897 (Thioredoxin-like reductase); GCA_000715605_09284 (Universal stress protein/MSMEI_3859); GCA_000715605_09504 (Universal stress protein/MSMEI_3859) -> Mixed, incl. Universal stress protein family, and Mycothiol metabolic process
